L-arginine biosynthesis in Oceaniradius stylonematis

Class: Amino-acid biosynthesis. Proteins placed by automatic annotation (unreviewed entries).

Sub-pathway: N(2)-acetyl-L-ornithine from L-glutamate
Step 1 of 4: amino-acid N-acetyltransferase (EC 2.3.1.1); glutamate N-acetyltransferase (EC 2.3.1.35). Genes: argJ (DEM25_007500, A0A3A8ANY1)
  L-glutamate + acetyl-CoA = N-acetyl-L-glutamate + CoA + H(+) [RHEA:24292]
  N(2)-acetyl-L-ornithine + L-glutamate = N-acetyl-L-glutamate + L-ornithine [RHEA:15349]
Step 2 of 4: acetylglutamate kinase (EC 2.7.2.8). Genes: argB (DEM25_001150, A0A3A8ATB0)
  N-acetyl-L-glutamate + ATP = N-acetyl-L-glutamyl 5-phosphate + ADP [RHEA:14629]
Step 3 of 4: N-acetyl-gamma-glutamyl-phosphate reductase (EC 1.2.1.38). Genes: argC (DEM25_011850, A0A3A8AI27)
  N-acetyl-L-glutamate 5-semialdehyde + phosphate + NADP(+) = N-acetyl-L-glutamyl 5-phosphate + NADPH + H(+) [RHEA:21588]
Step 4 of 4: acetylornithine transaminase (EC 2.6.1.11). Genes: argD (DEM25_004625, A0A3A8AHK2)
  N(2)-acetyl-L-ornithine + 2-oxoglutarate = N-acetyl-L-glutamate 5-semialdehyde + L-glutamate [RHEA:18049]

Sub-pathway: carbamoyl phosphate from bicarbonate
Step 1 of 1: carbamoyl-phosphate synthase (glutamine-hydrolyzing) (EC 6.3.5.5). Genes: carA (DEM25_010155, A0A3A8ALI3)
  hydrogencarbonate + L-glutamine + 2 ATP + H2O = carbamoyl phosphate + L-glutamate + 2 ADP + phosphate + 2 H(+) [RHEA:18633]
  L-glutamine + H2O = L-glutamate + NH4(+) [RHEA:15889]
Step 1 of 1: carbamoyl-phosphate synthase (glutamine-hydrolyzing) (EC 6.3.5.5); carbamoyl-phosphate synthase (ammonia) (EC 6.3.4.16). Genes: carB (DEM25_010125, A0A3A8AL54)
  hydrogencarbonate + L-glutamine + 2 ATP + H2O = carbamoyl phosphate + L-glutamate + 2 ADP + phosphate + 2 H(+) [RHEA:18633]
  hydrogencarbonate + NH4(+) + 2 ATP = carbamoyl phosphate + 2 ADP + phosphate + 2 H(+) [RHEA:18029]

Sub-pathway: L-arginine from L-ornithine and carbamoyl phosphate
Step 2 of 3: argininosuccinate synthase (EC 6.3.4.5). Genes: argG (DEM25_005780, A0A3A8AML2)
  L-citrulline + L-aspartate + ATP = 2-(N(omega)-L-arginino)succinate + AMP + diphosphate + H(+) [RHEA:10932]
Step 3 of 3: argininosuccinate lyase (EC 4.3.2.1). Genes: argH (DEM25_007295, A0A3A8AB92)
  2-(N(omega)-L-arginino)succinate = fumarate + L-arginine [RHEA:24020]
